Organism: Sphingobacterium deserti. Proteins placed by automatic annotation (unreviewed entries).

Member: glucose-6-phosphate isomerase (EC 5.3.1.9). Genes: pgi (DI53_1371, A0A0B8T226)
  alpha-D-glucose 6-phosphate = beta-D-fructose 6-phosphate [RHEA:11816]
Member: triose-phosphate isomerase (EC 5.3.1.1). Genes: tpiA (DI53_0253, A0A0B8T5V0)
  D-glyceraldehyde 3-phosphate = dihydroxyacetone phosphate [RHEA:18585]
Member: phosphoenolpyruvate carboxykinase (ATP) (EC 4.1.1.49). Genes: pckA (DI53_0958, A0A0B8T261)
  oxaloacetate + ATP = phosphoenolpyruvate + ADP + CO2 [RHEA:18617]

Pathway: gluconeogenesis (carbohydrate biosynthesis) in Sphingobacterium deserti.
